Organism: Paenibacillus methanolicus. Proteins placed by automatic annotation (unreviewed entries).

Other members. Genes: BCM02_107109 (A0A5S5C113), BCM02_105183 (A0A5S5C652), BCM02_103435 (A0A5S5CBL9)

Pathway: xylan degradation (glycan degradation) in Paenibacillus methanolicus.
